Fatty Acid Degradation in Wenzhouxiangella marina KCTC 42284
Subsystem of EMBL GEMs Wenzhouxiangella marina KCTC 42284, a genome-scale metabolic model of Wenzhouxiangella marina KCTC 42284. It holds 3 reactions and 3 genes.
The model file names no subsystems; reactions are grouped by the subsystem or pathway that their identifiers have in BiGG, VMH, KEGG or MetaCyc, so a group may be only a fragment of its pathway.

- Crotonoyl-CoA + H+ + NADH => Butanoyl-CoA + NAD+ in the cytosol. Acyl-CoA dehydrogenase (butanoyl-CoA) (EC 1.3.99.2), encoded by WP_049725363.1.
- H+ + Trans-Hex-2-enoyl-CoA + NADH => Hexanoyl-CoA (n-C6:0CoA) + NAD+ in the cytosol. Acyl-CoA dehydrogenase (hexanoyl-CoA) (EC 1.3.1.44), encoded by WP_049725363.1 or WP_049726420.1.
- ATP + CoA + Tetradecanoate (n-C14:0) => AMP + Diphosphate + Tetradecanoyl-CoA (n-C14:0CoA) in the cytosol. Fatty acid  CoA ligase  tetradecanoate, encoded by WP_049725674.1.